Organism: Mycobacterium novum. Proteins placed by automatic annotation (unreviewed entries).

Sub-pathway: chorismate from D-erythrose 4-phosphate and phosphoenolpyruvate
Step 1 of 7: 3-deoxy-7-phosphoheptulonate synthase (EC 2.5.1.54). Genes: aroG (MNVM_01460, A0A7I7JGM6)
  D-erythrose 4-phosphate + phosphoenolpyruvate + H2O = 7-phospho-2-dehydro-3-deoxy-D-arabino-heptonate + phosphate [RHEA:14717]
Step 2 of 7: 3-dehydroquinate synthase (EC 4.2.3.4). Genes: aroB (MNVM_37150, A0A7I7JTL8)
  7-phospho-2-dehydro-3-deoxy-D-arabino-heptonate = 3-dehydroquinate + phosphate [RHEA:21968]
Step 3 of 7: 3-dehydroquinate dehydratase (EC 4.2.1.10). Genes: aroQ (MNVM_37160, A0A7I7JRX8)
  3-dehydroquinate = 3-dehydroshikimate + H2O [RHEA:21096]
Step 5 of 7: shikimate kinase (EC 2.7.1.71). Genes: aroK (MNVM_37140, A0A7I7JS88)
  shikimate + ATP = 3-phosphoshikimate + ADP + H(+) [RHEA:13121]
Step 6 of 7: 3-phosphoshikimate 1-carboxyvinyltransferase (EC 2.5.1.19). Genes: aroA (MNVM_31040, A0A7I7JQI3)
  3-phosphoshikimate + phosphoenolpyruvate = 5-O-(1-carboxyvinyl)-3-phosphoshikimate + phosphate [RHEA:21256]
Step 7 of 7: chorismate synthase (EC 4.2.3.5). Genes: aroC (MNVM_37130, A0A7I7JU72)
  5-O-(1-carboxyvinyl)-3-phosphoshikimate = chorismate + phosphate [RHEA:21020]

Pathway: chorismate biosynthesis (metabolic intermediate biosynthesis) in Mycobacterium novum.
